A KEGG organism pathway
Organism: Pygoscelis adeliae (Adelie penguin) (Eukaryotes > Animals > Birds > other Neoaves)
Derived from the reference map by orthology, which does not show that the pathway is active here.

Interactions and regulation (reference wiring, genes placed by orthology):
Key: -> activation, -| inhibition, => induced expression, =| repressed expression, --- binding, -+- dissociation, ..> indirect effect, -/- lost interaction, ... state change.
CYBB -> CAMK2G/CAMK2A/CAMK2D
CAMK2G/CAMK2A/CAMK2D -> the complex of SLC25A31 group (SLC25A31, SLC25A4, SLC25A5, SLC25A6) + VDAC1/VDAC2/VDAC3 + PPID (indirect effect)
103922177 [TNFRSF1A] -> TRADD
TRADD --- TRAF2/TRAF5; RIPK1
TRAF2/TRAF5 --- BIRC2/XIAP
BIRC2/XIAP -| RIPK1 (ubiquitination)
SPATA2/103913760 [SPATA2] -> CYLD/103925969 [CYLD]
CYLD/103925969 [CYLD] -> RIPK1
FADD --- CASP8/103923440 [CASP8]
CASP8/103923440 [CASP8] -| CYLD/103925969 [CYLD]; RIPK1
CFLAR -| CASP8/103923440 [CASP8]
the complex of VDAC1/VDAC2/VDAC3 + PPID --- SLC25A31 group
FASLG -> FAS
IFNG/103921082 [IFNA]/103920369 [IFNA] -> IFNAR1 group (IFNAR1, IFNAR2, IFNGR1, IFNGR2)
IFNAR1 group -> JAK1/JAK2
JAK1/JAK2 -> STAT1 group (STAT1, STAT3, STAT4, STAT6)
STAT1 group => EIF2AK2; RIPK1
RIPK1 -| SLC25A31 group (indirect effect)
EIF2AK2 -> RIPK1
TLR4 -> TICAM2
TICAM2 -> TICAM1
SQSTM1 -> RIPK1
HSP90AA1/HSP90AB1 -> RIPK1
Calcium cation -> PLA2G4F group (PLA2G4F, PLA2G4A, PLA2G4C, 103912844 [PLA2G4], 103912845 [PLA2G4], 103912846 [PLA2G4], 103912848 [PLA2G4], 103912850 [PLA2G4], 103912808 [PLA2G4], 103912809 [PLA2G4]); CAPN11/CAPN2
MAPK9/MAPK8/MAPK10 -| FTH1 (indirect effect)
PARP1 -> Calcium cation
CAPN11/CAPN2 -> BID
TLR3 -> TICAM1
HSP90AA1/HSP90AB1 -> MLKL
MLKL -> PGAM5; NLRP6
NLRP6 --- 103916608 [CASP1]
PGAM5 -> DNM1L (dephosphorylation)
103915432 [H2A] group (103915432 [H2A], 103915452 [H2A], 103915509 [H2A], 103915778 [H2A], 103919555 [H2A], 103918475 [H2A], 103916788 [H2A], 103916019 [H2A], 103918864 [H2A], 103925461 [H2A]) --- the complex of AIFM1 + PPIA
CHMP2B group (CHMP2B, CHMP4B, CHMP4C, CHMP6, VPS4B, CHMP1B, CHMP5, CHMP7, 103923510 [VPS24]) --- MLKL
MLKL -> TRPM7
103916608 [CASP1] -> 103912923 [IL1B]

Genes:
103922177: tumor necrosis factor receptor superfamily member 1A-like [K03158]
TRADD (103914203): tumor necrosis factor receptor type 1-associated DEATH domain protein [K03171]
TRAF2 (103921138): TNF receptor-associated factor 2 [K03173; EC 2.3.2.27]
TRAF5 (103922096): TNF receptor-associated factor 5 [K09849]
RIPK1 (103919013): receptor-interacting serine/threonine-protein kinase 1 isoform X1 [K02861; EC 2.7.11.1]
BIRC2 (103918923): baculoviral IAP repeat-containing protein 2 [K16060]
XIAP (103922595): E3 ubiquitin-protein ligase XIAP isoform X1 [K04725; EC 2.3.2.27]
103913760: uncharacterized protein LOC103913760 [K17595]
SPATA2 (103919265): LOW QUALITY PROTEIN: spermatogenesis-associated protein 2 [K17595]
CYLD (103914175): ubiquitin carboxyl-terminal hydrolase CYLD isoform X1 [K08601; EC 3.4.19.12]
103925969: ubiquitin carboxyl-terminal hydrolase CYLD-like [K08601; EC 3.4.19.12]
FADD (103925771): FAS-associated death domain protein [K02373]
CASP8 (103924262): caspase-8 [K04398; EC 3.4.22.61]
103923440: caspase-8-like [K04398; EC 3.4.22.61]
CFLAR (103923407): CASP8 and FADD-like apoptosis regulator isoform X1 [K04724]
CYBB (103912607): cytochrome b-245 heavy chain [K21421; EC 1.-.-.-]
CAMK2G (103915611): calcium/calmodulin-dependent protein kinase type II subunit gamma [K04515; EC 2.7.11.17]
CAMK2A (103915821): calcium/calmodulin-dependent protein kinase type II subunit alpha [K04515; EC 2.7.11.17]
CAMK2D (103926125): calcium/calmodulin-dependent protein kinase type II subunit delta [K04515; EC 2.7.11.17]
SLC25A31 (103926144): LOW QUALITY PROTEIN: ADP/ATP translocase 4 [K05863]
SLC25A4 (103922565): ADP/ATP translocase 1 [K05863]
SLC25A5 (103923034): LOW QUALITY PROTEIN: ADP/ATP translocase 2 [K05863]
SLC25A6 (103923051): ADP/ATP translocase 3 [K05863]
PPID (103917964): peptidyl-prolyl cis-trans isomerase D [K05864; EC 5.2.1.8]
VDAC1 (103915790): voltage-dependent anion-selective channel protein 1 [K05862]
VDAC2 (103915597): voltage-dependent anion-selective channel protein 2 [K15040]
VDAC3 (103920541): voltage-dependent anion-selective channel protein 3 [K15041]
103923961: glutamate dehydrogenase 1, mitochondrial-like [K00261; EC 1.4.1.3]
GLUD1 (103925862): glutamate dehydrogenase 1, mitochondrial [K00261; EC 1.4.1.3]
GLUL (103914023): glutamine synthetase [K01915; EC 6.3.1.2]
103918931: LOW QUALITY PROTEIN: glutamine synthetase-like [K01915; EC 6.3.1.2]
PYGB (103923108): glycogen phosphorylase, brain form [K00688; EC 2.4.1.1]
PYGL (103916016): LOW QUALITY PROTEIN: glycogen phosphorylase, liver form [K00688; EC 2.4.1.1]
MAPK9 (103915758): mitogen-activated protein kinase 9 isoform X1 [K04440; EC 2.7.11.24]
MAPK8 (103913739): mitogen-activated protein kinase 8 isoform X1 [K04440; EC 2.7.11.24]
MAPK10 (103918603): mitogen-activated protein kinase 10 isoform X1 [K04440; EC 2.7.11.24]
FTH1 (103925789): ferritin heavy chain [K00522; EC 1.16.3.1]
103912844: cytosolic phospholipase A2 epsilon-like [K16342; EC 3.1.1.4]
103912845: cytosolic phospholipase A2 epsilon-like [K16342; EC 3.1.1.4]
103912846: cytosolic phospholipase A2 epsilon-like [K16342; EC 3.1.1.4]
103912848: cytosolic phospholipase A2 epsilon-like [K16342; EC 3.1.1.4]
103912850: cytosolic phospholipase A2 beta-like [K16342; EC 3.1.1.4]
PLA2G4F (103912806): LOW QUALITY PROTEIN: cytosolic phospholipase A2 zeta [K16342; EC 3.1.1.4]
103912808: cytosolic phospholipase A2 epsilon-like [K16342; EC 3.1.1.4]
103912809: cytosolic phospholipase A2 epsilon-like [K16342; EC 3.1.1.4]
PLA2G4A (103922181): cytosolic phospholipase A2 [K16342; EC 3.1.1.4]
PLA2G4C (103917382): LOW QUALITY PROTEIN: cytosolic phospholipase A2 gamma [K16342; EC 3.1.1.4]
CAPN11 (103922858): LOW QUALITY PROTEIN: calpain-11 [K01367; EC 3.4.22.52]
CAPN2 (103925056): calpain-2 catalytic subunit [K03853; EC 3.4.22.53]
MLKL (103918117): mixed lineage kinase domain-like protein [K08849; EC 2.7.11.1]
PGAM5 (103912430): serine/threonine-protein phosphatase PGAM5, mitochondrial [K15637; EC 3.1.3.16]
DNM1L (103924507): dynamin-1-like protein [K17065; EC 3.6.5.5]
NLRP6 (103925463): LOW QUALITY PROTEIN: NACHT, LRR and PYD domains-containing protein 6 [K12800]
103916608: caspase-1-like [K01370; EC 3.4.22.36]
103912923: interleukin-1 beta-like [K04519]
CHMP2B (103916891): charged multivesicular body protein 2b [K12192]
103923510: LOW QUALITY PROTEIN: charged multivesicular body protein 3 [K12193]
CHMP4B (103912422): charged multivesicular body protein 4b [K12194]
CHMP4C (103926217): charged multivesicular body protein 4c [K24782]
CHMP6 (103917438): charged multivesicular body protein 6 [K12195]
VPS4B (103919234): vacuolar protein sorting-associated protein 4B [K12196]
CHMP1B (103919194): charged multivesicular body protein 1b [K12197]
CHMP5 (103922330): charged multivesicular body protein 5 [K12198]
CHMP7 (103913099): charged multivesicular body protein 7 [K15053]
TRPM7 (103922740): transient receptor potential cation channel subfamily M member 7 [K04982; EC 2.7.11.1]
HMGB1 (103920085): high mobility group protein B1 isoform X1 [K10802]
TNFSF10 (103924981): tumor necrosis factor ligand superfamily member 10 [K04721]
FASLG (103914004): tumor necrosis factor ligand superfamily member 6 [K04389]
FAS (103913942): tumor necrosis factor receptor superfamily member 6 [K04390]
103921082: interferon beta-like [K05414]
103920369: interferon epsilon-like [K05414]
IFNG (103919962): interferon gamma [K04687]
IFNAR1 (103920316): interferon alpha/beta receptor 1 [K05130]
IFNAR2 (103920254): interferon alpha/beta receptor 2 [K05131]
IFNGR1 (103912749): LOW QUALITY PROTEIN: interferon gamma receptor 1 [K05132]
IFNGR2 (103920255): interferon gamma receptor 2 [K05133]
JAK1 (103913972): LOW QUALITY PROTEIN: tyrosine-protein kinase JAK1 [K11217; EC 2.7.10.2]
JAK2 (103924940): tyrosine-protein kinase JAK2 [K04447; EC 2.7.10.2]
STAT1 (103925472): signal transducer and activator of transcription 1-alpha/beta isoform X1 [K11220]
STAT3 (103920524): signal transducer and activator of transcription 3 isoform X1 [K04692]
STAT4 (103925471): signal transducer and activator of transcription 4 [K11222]
STAT6 (103925445): signal transducer and activator of transcription 6 [K11225]
EIF2AK2 (103922839): interferon-induced, double-stranded RNA-activated protein kinase [K16195; EC 2.7.11.1]
TLR4 (103912903): LOW QUALITY PROTEIN: toll-like receptor 4 [K10160]
TICAM2 (103914476): LOW QUALITY PROTEIN: TIR domain-containing adapter molecule 2 [K05409]
TICAM1 (103912181): TIR domain-containing adapter molecule 1 [K05842]
TLR3 (103922518): toll-like receptor 3 [K05401]
SQSTM1 (103915750): sequestosome-1 isoform X1 [K14381]
HSP90AA1 (103920298): heat shock protein HSP 90-alpha [K04079]
HSP90AB1 (103922900): heat shock protein HSP 90-beta [K04079]
TNFAIP3 (103912709): tumor necrosis factor alpha-induced protein 3 [K11859; EC 3.4.19.12]
PARP1 (103925012): poly [ADP-ribose] polymerase 1 [K24070; EC 2.4.2.30]
BID (103924359): BH3-interacting domain death agonist [K04726]
AIFM1 (103925908): apoptosis-inducing factor 1, mitochondrial [K04727; EC 1.-.-.-]
103915432: LOW QUALITY PROTEIN: histone H2A-IV-like [K11251]
103915452: LOW QUALITY PROTEIN: histone H2A-IV-like [K11251]
103915509: histone H2A.J [K11251]
103915778: core histone macro-H2A.1 isoform X1 [K11251]
103919555: histone H2A.Z [K11251]
103918475: core histone macro-H2A.2 [K11251]
103916788: histone H2A-beta, sperm-like [K11251]
103916019: histone H2A-like [K11251]
103918864: histone H2A-beta, sperm-like [K11251]
103925461: histone H2A-beta, sperm-like [K11251]
PPIA (103912924): peptidyl-prolyl cis-trans isomerase A [K03767; EC 5.2.1.8]
BCL2 (103919231): apoptosis regulator Bcl-2 [K02161]

Compounds on the reference map, across all species:
ATP; Hydrogen peroxide; Calcium cation; N-Acylsphingosine; Arachidonate; Magnesium cation; Sphingosine; Sphingomyelin; N-Methyl-N'-nitro-N-nitrosoguanidine; Hydroxyl radical

Name of this pathway: Necroptosis - Pygoscelis adeliae (Adelie penguin)
KEGG pathway padl04217
Class: Cellular Processes > Cell growth and death

Necroptosis is a programmed form of necrosis. It can be initiated by different stimuli, such as tumor necrosis factor (TNF), TNF-related apoptosis-inducing ligand (TRAIL), Fas ligand (FasL), interferon (IFN), LPS, viral DNA or RNA, DNA-damage agent and requires the kinase activity of receptor-interacting protein 1 (RIPK1) and RIPK3. Its execution involves ROS generation, calcium overload, the opening of the mitochondrial permeability transition pore, mitochondrial fission, inflammatory response and chromatinolysis. Necroptosis participates in many pathogenesis of diseases, including neurological diseases, retinal disorders, acute kidney injury, inflammatory diseases and microbial infections.

Related pathways:
Alanine, aspartate and glutamate metabolism; Apoptosis
